RNA processing > organelle machinery > pre-mRNA splicing > mitochondrial RNA splicing > splicing factor (CFM9)
Actinidia chinensis, MapMan bin assignment (PLAZA 5.0)

Identifier: 16.11.4.2.7
Parent bin: RNA processing > organelle machinery > pre-mRNA splicing > mitochondrial RNA splicing

Genes assigned to this bin (1):
- Actinidia36122
